EMBL GEMs Deinococcus pimensis DSM 21231: genome-scale metabolic model of Deinococcus pimensis DSM 21231
Built automatically with CarveMe from the RefSeq genome (Machado et al. 2018, PMID 30192979).

The model has 1513 reactions, 1085 metabolites and 661 genes. Metabolites by compartment: cytosol 797, periplasm 148, extracellular space 140.
The model file names no subsystems; reactions are grouped by the subsystem or pathway that their identifiers have in BiGG, VMH, KEGG or MetaCyc, so a group may be only a fragment of its pathway.

Subsystems (reactions, genes):
- Exchange and demand reactions: 141, 0
- Glycerophospholipid metabolism: 123, 17
- Nucleotide Salvage Pathway: 112, 67
- Cell Envelope Biosynthesis: 111, 46
- Transport, Inner Membrane: 100, 50
- Alternate Carbon Metabolism: 98, 83
- Cofactor and Prosthetic Group Biosynthesis: 95, 64
- Transport: 75, 59
- Membrane Lipid Metabolism: 50, 24
- Transport, Outer Membrane Porin: 45, 1
- Inorganic Ion Transport and Metabolism: 37, 21
- Transport, extracellular: 23, 15
- Glycolysis / Gluconeogenesis: 23, 31
- Arginine and proline metabolism: 22, 24
- Tyrosine, Tryptophan, and Phenylalanine Metabolism: 20, 15
- Valine, leucine, and isoleucine metabolism: 19, 14
- Purine and Pyrimidine Biosynthesis: 17, 13
- Lysine metabolism: 16, 7
- Reactions with no subsystem: 16, 11
- Citric Acid Cycle: 15, 20
- Methionine Metabolism: 13, 9
- Murein Recycling: 12, 4
- Folate Metabolism: 12, 9
- Histidine metabolism: 11, 9
- Vitamins and Cofactor Biosynthesis: 10, 10
- Cysteine Metabolism: 10, 12
- Glycine and Serine Metabolism: 10, 10
- Pentose phosphate pathway: 10, 11
- Oxidative Phosphorylation: 10, 14
- Pyruvate metabolism: 9, 8
- Nitrogen metabolism: 9, 5
- Membrane Metabolism: 9, 1
- Nucleotides and nucleic acids: 8, 6
- Carbohydrates and related molecules: 8, 3
- Amino acids and related molecules: 8, 6
- Threonine and Lysine Metabolism: 8, 8
- 4 hydroxyphenylacetate catabolism: 7, 6
- Amino Acid Metabolism: 7, 6
- Phosphate and sulfur: 7, 1
- Lipids: 6, 6
- Pyrimidine metabolism: 6, 5
- Murein Biosynthesis: 6, 4
- Transport, Outer Membrane: 5, 1
- Methylglyoxal Metabolism: 5, 8
- Fatty Acid Metabolism: 5, 1
- Central Metabolism: 5, 11
- PHAs Metabolism: 4, 1
- Alanine and Aspartate Metabolism: 4, 4
- Purine metabolism: 4, 4
- Valine, leucine and isoleucine degradation: 4, 3
- Energy Metabolism: 4, 3
- Galactose metabolism: 4, 2
- Anaplerotic Reactions: 4, 5
- NAD Metabolism: 4, 3
- Lipopolysaccharide Biosynthesis / Recycling: 4, 0
- Tyrosine metabolism: 3, 2
- Fatty Acid Degradation: 3, 6
- Propanoate metabolism: 3, 3
- Butanoate metabolism: 3, 2
- Redox Metabolism: 3, 1
- Sulfur metabolism: 3, 1
- Glycine, serine and threonine metabolism: 3, 1
- Membrane bioenergetics: 3, 4
- Fatty acid activation: 3, 2
- Glutamate metabolism: 3, 4
- Glyoxylate and dicarboxylate metabolism: 3, 2
- Glycine, serine, alanine, and threonine metabolism: 3, 4
- Pentose and glucuronate interconversions: 3, 3
- Nucleotide Metabolism: 2, 2
- TCA cycle: 2, 4
- Glycerolipid metabolism: 2, 2
- Tryptophan metabolism: 2, 1
- Starch and sucrose metabolism: 2, 4
- cyanophycin metabolism: 2, 2
- Secondary transporters: 2, 0
- Folate biosynthesis: 2, 2
- Riboflavin metabolism: 2, 1
- Fructose and mannose metabolism: 2, 2
- Glyoxylate Metabolism: 2, 1
- Biomass and maintenance functions: 2, 3
- Gluconeogenesis: 2, 2
- Respiration: 2, 2
- ATP-driven transport: 2, 8
- Benzoate degradation: 1, 3
- Aminosugars metabolism: 1, 1
- Carbohydrate Metabolism: 1, 0
- Pyruvate Met: 1, 1
- Nucleotides: 1, 1
- Coenzymes and prosthetic groups: 1, 0
- Other Amino Acid Metabolism: 1, 1
- Phenylacetyl-CoA pathway: 1, 3
- Aromatic Compounds Degradation, B Ketoadipate pathway: 1, 0
- Pyrimidine catabolism: 1, 1
- Fatty acid synthesis: 1, 0
- Photosynthesis: 1, 0
- One carbon pool by folate: 1, 2
- Calvin cycle/Pentose phosphate pathway: 1, 1
- Citrate cycle (TCA cycle): 1, 1
- Channel-type facilitator: 1, 5
- Laminarine Metabolism: 1, 1
- Polyprenyl Metabolism: 1, 1
- Inositol phosphate metabolism: 1, 0
- 1 2 Propanediol Catabolism: 1, 1
- Inositol Metabolism: 1, 1
- Other: 1, 0
- Photorespiration/Glyoxylate Degredation: 1, 1
- Aromatic Acid Breakdown: 1, 1
- Phenylalanine metabolism: 1, 0
- CoA Biosynthesis: 1, 1
- Vitamin B6 metabolism: 1, 1
- Pyridoxine Metabolism: 1, 1
- PEP-dependent transporter: 1, 0
- Oxidoreduction of electron transfer metabolites: 1, 0
- FUM transport: 1, 0
- Lipopolysaccharide biosynthesis: 1, 1
- Cofactor and Prosthetic Group Metabolism: 1, 3
- Aminosugar metabolism: 1, 1

Biomass reaction Biomass reaction: 0.000215957 10-Formyltetrahydrofolate + 0.497466 L-Alanine + 0.000215957 S-Adenosyl-L-methionine + 0.286451 L-Arginine + 0.233442 L-Asparagine + 0.233442 L-Aspartate + 52.4155 ATP + 0.00504062 Calcium + 0.00504062 Chloride + 0.000557809 Coenzyme A + 9.68419e-05 Co2+ + 0.129292 CTP + 0.000686609 Cu2+ + 0.0886878 L-Cysteine + 0.0253397 DATP + 0.0261638 DCTP + 0.0261638 DGTP + 0.0253397 DTTP + 0.000215957 Flavin adenine dinucleotide oxidized + 0.00650293 Fe2+ + 0.00756142 Fe3+ + 0.254849 L-Glutamine + 0.254849 L-Glutamate + 0.59329 Glycine + 0.208303 GTP + 47.0666 H2O + 0.0917461 L-Histidine + 0.281354 L-Isoleucine + 0.189029 Potassium + 0.436303 L-Leucine + 0.332324 L-Lysine + 0.148832 L-Methionine + 0.00840103 Magnesium + 0.000215957 5,10-Methylenetetrahydrofolate + 0.000669178 Mn2+ + 9.68419e-05 Menaquinol 8 + 0.00177318 Nicotinamide adenine dinucleotide + 0.000432883 Nicotinamide adenine dinucleotide phosphate + 0.179414 L-Phenylalanine + 0.214074 L-Proline + 0.000215957 Pyridoxal 5'-phosphate + 0.000215957 Riboflavin + 0.208977 L-Serine + 0.004201 Sulfate + 0.000215957 5,6,7,8-Tetrahydrofolate + 0.000215957 Thiamine diphosphate + 0.245675 L-Threonine + 0.0550478 L-Tryptophan + 0.133541 L-Tyrosine + 0.0968419 Undecaprenyl-diphospho-N-acetylmuramoyl-(N-acetylglucosamine)-L-ala-D-glu-meso-2,6-diaminopimeloyl-D-ala-D-ala + 0.139553 UTP + 0.409798 L-Valine + 0.000330231 Zinc => 52.2462 ADP + 52.2462 H+ + 52.242 Phosphate + 0.749462 Diphosphate